EMBL GEMs Gilvimarinus polysaccharolyticus YN3: PHAs Metabolism
Organism: Gilvimarinus polysaccharolyticus YN3
10 reactions and 1 gene.
The model file names no subsystems; reactions are grouped by the subsystem or pathway that their identifiers have in BiGG, VMH, KEGG or MetaCyc, so a group may be only a fragment of its pathway.

reaction | equation | compartment | EC | gene rule | PMID
3 Hydroxyacyl ACPCoA Transacylase | (R)-3-Hydroxydecanoyl-[acyl-carrier protein] + CoA <=> Acyl carrier protein + (R)-Hydroxydecanoyl-CoA | cytosol | - | - | -
3 Hydroxyacyl ACPCoA Transacylase | (R)-3-Hydroxydodecanoyl-[acyl-carrier protein] + CoA <=> Acyl carrier protein + (R)-3-Hydroxydodecanoyl-CoA | cytosol | - | - | -
3 Hydroxyacyl ACPCoA Transacylase | (R)-3-Hydroxytetradecanoyl-[acyl-carrier protein] + CoA <=> Acyl carrier protein + (R)-3-hydroxytetradecanoyl-coa | cytosol | - | - | -
3 Hydroxyacyl ACPCoA Transacylase | (R)-3-Hydroxyhexanoyl-[acyl-carrier protein] + CoA <=> Acyl carrier protein + (R)-Hydroxyhexanoyl-CoA | cytosol | - | - | -
3 Hydroxyacyl ACPCoA Transacylase | (R)-3-Hydroxyoctanoyl-[acyl-carrier protein] + CoA <=> Acyl carrier protein + (R)-Hydroxyoctanoyl-CoA | cytosol | - | - | -
3R  3 Hydroxyacyl CoANADP oxidoreductase | 3-Oxooctanoyl-CoA + H+ + NADPH <=> NADP+ + (R)-Hydroxyoctanoyl-CoA | cytosol | 1.1.1.36 | WP_049721609.1 | -
3R  3 Hydroxyacyl CoANADP oxidoreductase | 3-Oxohexanoyl-CoA + H+ + NADPH <=> NADP+ + (R)-Hydroxyhexanoyl-CoA | cytosol | 1.1.1.36 | WP_049721609.1 | -
3R  3 Hydroxyacyl CoANADP oxidoreductase | 3-Oxotetradecanoyl-CoA + H+ + NADPH <=> NADP+ + (R)-3-hydroxytetradecanoyl-coa | cytosol | 1.1.1.36 | WP_049721609.1 | -
R  Hydroxyacyl CoANADP oxidoreductase | 3-Oxododecanoyl-CoA + H+ + NADPH <=> NADP+ + (R)-3-Hydroxydodecanoyl-CoA | cytosol | - | WP_049721609.1 | -
3R  3 Hydroxyacyl CoANADP oxidoreductase | 3-Oxodecanoyl-CoA + H+ + NADPH <=> NADP+ + (R)-Hydroxydecanoyl-CoA | cytosol | 1.1.1.36 | WP_049721609.1 | -